EMBL GEMs Mizugakiibacter sediminis skMP5: genome-scale metabolic model of Mizugakiibacter sediminis skMP5
Built automatically with CarveMe from the RefSeq genome (Machado et al. 2018, PMID 30192979).

The model has 1523 reactions, 1110 metabolites and 610 genes. Metabolites by compartment: cytosol 749, periplasm 215, extracellular space 146.
The model file names no subsystems; reactions are grouped by the subsystem or pathway that their identifiers have in BiGG, VMH, KEGG or MetaCyc, so a group may be only a fragment of its pathway.

Subsystems (reactions, genes):
- Glycerophospholipid metabolism: 167, 19
- Exchange and demand reactions: 142, 0
- Cell Envelope Biosynthesis: 117, 37
- Cofactor and Prosthetic Group Biosynthesis: 116, 93
- Transport, Inner Membrane: 111, 22
- Nucleotide Salvage Pathway: 89, 58
- Transport, Outer Membrane Porin: 69, 3
- Membrane Lipid Metabolism: 56, 28
- Alternate Carbon Metabolism: 44, 38
- Transport, extracellular: 34, 11
- Transport: 33, 15
- Inorganic Ion Transport and Metabolism: 33, 23
- Transport, Outer Membrane: 31, 14
- Arginine and proline metabolism: 27, 26
- Murein Recycling: 24, 16
- Purine and Pyrimidine Biosynthesis: 23, 21
- Glycolysis / Gluconeogenesis: 21, 25
- Tyrosine, Tryptophan, and Phenylalanine Metabolism: 20, 20
- Oxidative Phosphorylation: 19, 34
- Lipopolysaccharide Biosynthesis / Recycling: 19, 15
- Reactions with no subsystem: 17, 9
- Histidine metabolism: 17, 17
- Lysine metabolism: 16, 8
- Methionine Metabolism: 16, 13
- Folate Metabolism: 12, 7
- Threonine and Lysine Metabolism: 12, 10
- Murein Biosynthesis: 12, 9
- Cysteine Metabolism: 11, 13
- Pentose phosphate pathway: 11, 9
- PHAs Metabolism: 10, 1
- Valine, leucine, and isoleucine metabolism: 10, 4
- Citric Acid Cycle: 10, 13
- Alanine and Aspartate Metabolism: 8, 13
- Amino acids and related molecules: 8, 5
- Anaplerotic Reactions: 7, 7
- Tyrosine metabolism: 6, 4
- Lipids: 6, 3
- Pyruvate metabolism: 6, 10
- Nitrogen metabolism: 6, 5
- Glycine and Serine Metabolism: 6, 7
- Aromatic Compounds Degradation, B Ketoadipate pathway: 5, 1
- Fatty acid activation: 5, 1
- Vitamins and Cofactor Biosynthesis: 5, 3
- NAD Metabolism: 5, 4
- 4 hydroxyphenylacetate catabolism: 4, 2
- Amino Acid Metabolism: 4, 3
- Methylglyoxal Metabolism: 4, 4
- Aromatic Compound degradation: 4, 1
- Valine, leucine and isoleucine degradation: 4, 2
- Glutamate metabolism: 4, 4
- Fatty Acid Degradation: 3, 3
- Pyrimidine metabolism: 3, 2
- Folate biosynthesis: 3, 1
- Carbohydrates and related molecules: 3, 2
- Galactose metabolism: 3, 0
- Glucan Metabolism: 3, 1
- Glycine, serine, alanine, and threonine metabolism: 3, 3
- Nucleotides and nucleic acids: 2, 0
- Nucleotide Metabolism: 2, 2
- Nucleotides: 2, 3
- Purine synthesis: 2, 1
- TCA cycle: 2, 2
- Other Amino Acid Metabolism: 2, 2
- Purine metabolism: 2, 0
- Riboflavin metabolism: 2, 2
- Glutathione metabolism: 2, 1
- Biomass and maintenance functions: 2, 3
- Gluconeogenesis: 2, 4
- Respiration: 2, 2
- Benzoate degradation: 1, 1
- Urea cycle and metabolism of amino groups: 1, 0
- Aminosugars metabolism: 1, 0
- Propanoate metabolism: 1, 2
- Coenzymes and prosthetic groups: 1, 1
- IMP Biosynthesis: 1, 0
- Stickland Reaction: 1, 0
- Glycerolipid metabolism: 1, 1
- Redox Metabolism: 1, 1
- Ubiquinone Biosynthesis: 1, 1
- Urea cycle/amino group metabolism: 1, 1
- Alternate Carbon and Nitrogen source, Amines and Polyamines Metabolism: 1, 0
- Glycine, serine and threonine metabolism: 1, 1
- Cellulose Metabolism: 1, 1
- Energy Metabolism: 1, 0
- Membrane Metabolism: 1, 0
- Glyoxylate Metabolism: 1, 0
- Butanoate metabolism: 1, 1
- Citrate cycle (TCA cycle): 1, 1
- Starch and sucrose metabolism: 1, 2
- Fructose and mannose metabolism: 1, 1
- Polyprenyl Metabolism: 1, 1
- 1 2 Propanediol Catabolism: 1, 0
- Other: 1, 0
- Central Metabolism: 1, 1
- Fatty Acid Metabolism: 1, 0
- Vitamin B6 metabolism: 1, 2
- Pyridoxine Metabolism: 1, 1
- Lipopolysaccharide biosynthesis: 1, 0
- Cofactor and Prosthetic Group Metabolism: 1, 3
- Tryptophan metabolism: 1, 2
- UREA CYCLE: 1, 0

Biomass reaction Biomass reaction: 0.000215957 10-Formyltetrahydrofolate + 0.497466 L-Alanine + 0.000215957 S-Adenosyl-L-methionine + 0.286451 L-Arginine + 0.233442 L-Asparagine + 0.233442 L-Aspartate + 52.4155 ATP + 0.00504062 Calcium + 0.00504062 Chloride + 0.000557809 Coenzyme A + 9.68419e-05 Co2+ + 0.129292 CTP + 0.000686609 Cu2+ + 0.0886878 L-Cysteine + 0.0253397 DATP + 0.0261638 DCTP + 0.0261638 DGTP + 0.0253397 DTTP + 0.000215957 Flavin adenine dinucleotide oxidized + 0.00650293 Fe2+ + 0.00756142 Fe3+ + 0.254849 L-Glutamine + 0.254849 L-Glutamate + 0.59329 Glycine + 0.208303 GTP + 47.0666 H2O + 0.0917461 L-Histidine + 0.281354 L-Isoleucine + 0.189029 Potassium + 0.436303 L-Leucine + 0.332324 L-Lysine + 0.148832 L-Methionine + 0.00840103 Magnesium + 0.000215957 5,10-Methylenetetrahydrofolate + 0.000669178 Mn2+ + 9.68419e-05 Menaquinol 8 + 0.00177318 Nicotinamide adenine dinucleotide + 0.000432883 Nicotinamide adenine dinucleotide phosphate + 0.179414 L-Phenylalanine + 0.214074 L-Proline + 0.000215957 Pyridoxal 5'-phosphate + 0.000215957 Riboflavin + 0.208977 L-Serine + 0.004201 Sulfate + 0.000215957 5,6,7,8-Tetrahydrofolate + 0.000215957 Thiamine diphosphate + 0.245675 L-Threonine + 0.0550478 L-Tryptophan + 0.133541 L-Tyrosine + 0.0968419 Undecaprenyl-diphospho-N-acetylmuramoyl-(N-acetylglucosamine)-L-ala-D-glu-meso-2,6-diaminopimeloyl-D-ala-D-ala + 0.139553 UTP + 0.409798 L-Valine + 0.000330231 Zinc => 52.2462 ADP + 52.2462 H+ + 52.242 Phosphate + 0.749462 Diphosphate